Organism: Streptomyces pluripotens. Proteins placed by automatic annotation (unreviewed entries).

Sub-pathway: UDP from UMP (UMPK route)
Step 1 of 1: UMP kinase (EC 2.7.4.22). Genes: pyrH (LK07_25590, A0A221P3X7)
  UMP + ATP = UDP + ADP [RHEA:24400]

Sub-pathway: CTP from UDP
Step 2 of 2: CTP synthase (glutamine hydrolyzing) (EC 6.3.4.2). Genes: pyrG (LK07_06810, A0A221NV27)
  UTP + L-glutamine + ATP + H2O = CTP + L-glutamate + ADP + phosphate + 2 H(+) [RHEA:26426]
  L-glutamine + H2O = L-glutamate + NH4(+) [RHEA:15889]
  UTP + NH4(+) + ATP = CTP + ADP + phosphate + 2 H(+) [RHEA:16597]

Pathway: CTP biosynthesis via de novo pathway (pyrimidine metabolism) in Streptomyces pluripotens.
